One subsystem of 16bestgem Fistulifera solaris, a genome-scale metabolic model of Fistulifera solaris: 14 reactions and 43 genes.

reaction | equation | compartment | EC | gene rule | PMID
tRNA (cytosine34-C5)-methyltransferase | S-adenosyl-L-methionine + a cytosine34 in tRNA precursor -> S-adenosyl-L-homocysteine + a 5 methylcytosine34 in tRNA precursor + H+ | cytosol | - | (FisN_4Lh127 and FisN_4Hh127) or (FisN_6Lh270 and FisN_6Hh270) or (FisN_3Hh471 and FisN_3Lh471) or (FisN_16Hh183 and FisN_16Lh183) or (FisN_24Hh002 and FisN_24Lh002) or (FisN_16Hh183 and FisN_3Hh471 and FisN_16Lh183 and FisN_3Lh471) | -
S-adenosyl-L-methionine:tRNA (cytosine-C5)-methyltransferase | S-adenosyl-L-methionine + a cytosine40 in tRNA precursor -> S-adenosyl-L-homocysteine + a 5 methylcytosine40 in tRNA precursor + H+ | cytosol | - | (FisN_6Lh270 and FisN_6Hh270) or (FisN_4Lh127 and FisN_4Hh127) or (FisN_24Hh002 and FisN_24Lh002) or (FisN_3Hh471 and FisN_3Lh471) or (FisN_16Hh183 and FisN_16Lh183) or (FisN_16Hh183 and FisN_3Hh471 and FisN_16Lh183 and FisN_3Lh471) | -
S-adenosyl-L-methionine:tRNA (cytosine-C5)-methyltransferase | S-adenosyl-L-methionine + a cytosine48 in tRNA -> S-adenosyl-L-homocysteine + a 5-methylcytosine48 in tRNA + H+ | cytosol | - | (FisN_4Lh127 and FisN_4Hh127) or (FisN_6Lh270 and FisN_6Hh270) or (FisN_16Hh183 and FisN_16Lh183) or (FisN_24Hh002 and FisN_24Lh002) or (FisN_3Hh471 and FisN_3Lh471) or (FisN_16Hh183 and FisN_3Hh471 and FisN_16Lh183 and FisN_3Lh471) | -
S-adenosyl-L-methionine:tRNA (cytosine-C5)-methyltransferase | S-adenosyl-L-methionine + a cytosine49 in tRNA -> S-adenosyl-L-homocysteine + a 5-methylcytosine49 in tRNA + H+ | cytosol | - | (FisN_4Lh127 and FisN_4Hh127) or (FisN_6Lh270 and FisN_6Hh270) or (FisN_16Hh183 and FisN_16Lh183) or (FisN_24Hh002 and FisN_24Lh002) or (FisN_3Hh471 and FisN_3Lh471) or (FisN_16Hh183 and FisN_3Hh471 and FisN_16Lh183 and FisN_3Lh471) | -
tRNA (cytidine32/guanosine34-2'-O)-methyltransferase | S-adenosyl-L-methionine + a guanosine34 in tRNA -> a 2'-O-methylguanosine34 in tRNA + S-adenosyl-L-homocysteine + H+ | cytosol | - | FisN_4Lu509 and FisN_UnNu014 | -
tRNA (guanosine-2'-O-)-methyltransferase | S-adenosyl-L-methionine + a guanine10 in tRNA -> an N2-methylguanine10 in tRNA + S-adenosyl-L-homocysteine + H+ | cytosol | - | (FisN_4Hu442) or (FisN_12Lh296 and FisN_12Hh296) or (FisN_1Hh432 and FisN_1Lh432) or (FisN_7Lh371) or (FisN_13Lh097) or (FisN_7Hh371) or (FisN_13Hh097) or (FisN_1Lh482) or (FisN_1Hh482) | -
tRNA (guanine26-N2/guanine27-N2)-dimethyltransferase | S-adenosyl-L-methionine + a guanine26 in tRNA -> an N2-methylguanine26 in tRNA + S-adenosyl-L-homocysteine + H+ | cytosol | - | FisN_1Lh028 and FisN_1Hh028 | -
tRNA (guanine26-N2/guanine27-N2)-dimethyltransferase | S-adenosyl-L-methionine + an N2-methylguanine26 in tRNA -> an N2dimethylguanine26 in tRNA + H+ + S-adenosyl-L-homocysteine | cytosol | - | FisN_1Lh028 and FisN_1Hh028 | -
alkylated DNA repair protein alkB homolog 8 | S-adenosyl-L-methionine + a carboxymethyluridine34 in tRNA -> a 5-(2-methoxy-2-oxoethyl)uridine34 in tRNA + S-adenosyl-L-homocysteine | cytosol | - | (FisN_4Lh354 and FisN_4Hh354) or (FisN_13Lh181 and FisN_13Hh181) | -
tRNA (adenine57-N1/adenine58-N1)-methyltransferase catalytic subunit | S-adenosyl-L-methionine + an adenine58 in tRNA -> S-adenosyl-L-homocysteine + an N1-methyladenine58 in tRNA + H+ | cytosol | - | (FisN_32Hu037) or (FisN_3Hh554 and FisN_3Lh554) or (FisN_12Hh051 and FisN_12Lh051) or (FisN_1Hh479 and FisN_1Lh479) | -
tRNA:m4X modification enzyme | S-adenosyl-L-methionine + a cytidine4 in tRNAPro -> S-adenosyl-L-homocysteine + a 2'-O-methylcytidine4 in tRNAPro + H+ | cytosol | - | (FisN_1Hh432 and FisN_1Lh432) or (FisN_1Hu105) | -
tRNA:m4X modification enzyme | S-adenosyl-L-methionine + a cytidine4 in tRNAGly -> S-adenosyl-L-homocysteine + a 2'-O-methylcytidine4 in tRNAGly (GCC) + H+ | cytosol | - | (FisN_1Hh432 and FisN_1Lh432) or (FisN_1Hu105) | -
tRNA:m4X modification enzyme | S-adenosyl-L-methionine + an adenosine4 in tRNAHis -> H+ + S-adenosyl-L-homocysteine + a 2'-O-methyladenosine4 in tRNAHis | cytosol | - | (FisN_1Hh432 and FisN_1Lh432) or (FisN_1Hu105) | -
tRNA (guanine37-N1)-methyltransferase | S-adenosyl-L-methionine + guanine37 in tRNAPhe -> an N1-methylguanine37 in tRNAPhe + S-adenosyl-L-homocysteine + H+ | cytosol | - | (FisN_7Hh143 and FisN_7Lh143 and FisN_17Hh219 and FisN_17Lh219) or (FisN_7Hh266 and FisN_7Lh266) | -

Subsystem: tRNA methylation (yeast)